Menaquinone biosynthesis in Neophocaena asiaeorientalis asiaeorientalis

Class: Quinol/quinone metabolism. Proteins placed by automatic annotation (unreviewed entries).

Member: 4-hydroxybenzoate polyprenyltransferase (EC 2.5.1.39). Genes: UBIAD1 (A0A341BST4)
  menadiol + (2E,6E,10E)-geranylgeranyl diphosphate = menaquinol-4 + diphosphate [RHEA:74083]
  all-trans-decaprenyl diphosphate + 4-hydroxybenzoate = 4-hydroxy-3-(all-trans-decaprenyl)benzoate + diphosphate [RHEA:44564]
